A KEGG organism pathway
Organism: Wenzhouxiangella sp. AB-CW3 (Prokaryotes > Bacteria > other Gammaproteobacteria > Wenzhouxiangella)
Derived from the reference map by orthology, which does not show that the pathway is active here.

Reaction sequence 1
1. L-Glutamate => gamma-L-Glutamyl-L-cysteine. ATP + L-Glutamate + L-Cysteine <=> ADP + Orthophosphate + gamma-L-Glutamyl-L-cysteine (R00894, EC 6.3.2.2). Catalysed by glutamate---cysteine ligase: IC757_00380; glutamate---cysteine ligase / carboxylate-amine ligase: IC757_09330.
2. gamma-L-Glutamyl-L-cysteine => Glutathione. ATP + gamma-L-Glutamyl-L-cysteine + Glycine <=> ADP + Orthophosphate + Glutathione (R00497, EC 6.3.2.3). Catalysed by glutathione synthase: gshB (IC757_02040).

Further reactions
- 5-Oxoproline => L-Glutamate. ATP + 5-Oxoproline + 2 H2O <=> ADP + Orthophosphate + L-Glutamate (R00251, EC 3.5.2.9). Catalysed by 5-oxoprolinase (ATP-hydrolysing): IC757_10770.
- NADPH + Glutathione disulfide => NADP+ + Glutathione. 2 Glutathione + NADP+ <=> Glutathione disulfide + NADPH + H+ (R00115, EC 1.8.1.7). Catalysed by glutathione reductase (NADPH): gor (IC757_09915).
- Glutathione => Cys-Gly + L-Glutamate. Glutathione + H2O <=> Cys-Gly + L-Glutamate (R00494, EC 3.4.19.13). Catalysed by gamma-glutamyltranspeptidase / glutathione hydrolase: ggt (IC757_10250), IC757_01160.
- Cys-Gly => Glycine + L-Cysteine. Cys-Gly + H2O <=> L-Cysteine + Glycine (R00899, EC 3.4.11.1, 3.4.11.2). Catalysed by leucyl aminopeptidase: IC757_13930, IC757_02415; aminopeptidase N: pepN (IC757_12530).
- Glutathione + L-Amino acid => (5-L-Glutamyl)-L-amino acid + Cys-Gly. Glutathione + L-Amino acid <=> Cys-Gly + (5-L-Glutamyl)-L-amino acid (R01262, EC 2.3.2.2). Catalysed by gamma-glutamyltranspeptidase / glutathione hydrolase: ggt, IC757_01160.
- RX + Glutathione => R-S-Glutathione. RX + Glutathione <=> Halide + R-S-Glutathione (R03522, EC 2.5.1.18). Catalysed by glutathione S-transferase: IC757_08155.
- R-S-Glutathione => R-S-Cysteinylglycine + L-Glutamate. R-S-Glutathione + H2O <=> R-S-Cysteinylglycine + L-Glutamate (R03916, EC 2.3.2.2). Catalysed by gamma-glutamyltranspeptidase / glutathione hydrolase: ggt, IC757_01160.
- R-S-Cysteinylglycine => S-Substituted L-cysteine + Glycine. R-S-Cysteinylglycine + H2O <=> S-Substituted L-cysteine + Glycine (R04951, EC 3.4.11.1, 3.4.11.2). Catalysed by leucyl aminopeptidase: IC757_13930, IC757_02415; aminopeptidase N: pepN.
- Glutathione <=> Cys-Gly + 5-Oxoproline (R11861, EC 4.3.2.7). Catalysed by glutathione-specific gamma-glutamylcyclotransferase: IC757_09760.
- Glutathione => Glutathione disulfide. 2 Glutathione + ROOH <=> Glutathione disulfide + H2O + ROH (R12578, EC 1.11.1.27). Catalysed by glutaredoxin/glutathione-dependent peroxiredoxin: IC757_08825.
- NADP+ => NADPH. Isocitrate + NADP+ <=> 2-Oxoglutarate + CO2 + NADPH + H+ (R00267, EC 1.1.1.42). Catalysed by isocitrate dehydrogenase: icd (IC757_11375).
- NADP+ => NADPH. beta-D-Glucose 6-phosphate + NADP+ <=> D-Glucono-1,5-lactone 6-phosphate + NADPH + H+ (R02736, EC 1.1.1.363, 1.1.1.49). Catalysed by glucose-6-phosphate 1-dehydrogenase: zwf (IC757_12060), zwf (IC757_02390).
- Putrescine => Spermidine. S-Adenosylmethioninamine + Putrescine <=> 5'-Methylthioadenosine + Spermidine (R01920, EC 2.5.1.16). Catalysed by spermidine synthase: speE (IC757_16150).
- Cadaverine => Aminopropylcadaverine. S-Adenosylmethioninamine + Cadaverine <=> 5'-Methylthioadenosine + Aminopropylcadaverine (R08359, EC 2.5.1.16). Catalysed by spermidine synthase: speE.

Name of this pathway: Glutathione metabolism - Wenzhouxiangella sp. AB-CW3
KEGG pathway wez00480
Class: Metabolism > Metabolism of other amino acids

Modules complete in this genome
- Glutathione biosynthesis, glutamate => glutathione (M00118)
